Organism: Photorhabdus aegyptia. Proteins placed by automatic annotation (unreviewed entries).

Sub-pathway: CDP-diacylglycerol from sn-glycerol 3-phosphate
Step 1 of 3: glycerol-3-phosphate 1-O-acyltransferase (EC 2.3.1.15). Genes: plsB (BA1DRAFT_01862, A0A022PM52)
  sn-glycerol 3-phosphate + an acyl-CoA = a 1-acyl-sn-glycero-3-phosphate + CoA [RHEA:15325]
Step 2 of 3: 1-acylglycerol-3-phosphate O-acyltransferase (EC 2.3.1.51). Genes: BA1DRAFT_02007 (A0A022PIX6)
  a 1-acyl-sn-glycero-3-phosphate + an acyl-CoA = a 1,2-diacyl-sn-glycero-3-phosphate + CoA [RHEA:19709]
Step 3 of 3: phosphatidate cytidylyltransferase (EC 2.7.7.41). Genes: BA1DRAFT_03372 (A0A022PHY5)
  a 1,2-diacyl-sn-glycero-3-phosphate + CTP + H(+) = a CDP-1,2-diacyl-sn-glycerol + diphosphate [RHEA:16229]

Pathway: CDP-diacylglycerol biosynthesis (phospholipid metabolism) in Photorhabdus aegyptia.
